GDP-L-fucose biosynthesis via de novo pathway in Mangrovibacter phragmitis

Class: Nucleotide-sugar biosynthesis. Proteins placed by automatic annotation (unreviewed entries).

Sub-pathway: GDP-L-fucose from GDP-alpha-D-mannose
Step 2 of 2: GDP-L-fucose synthase (EC 1.1.1.271). Genes: fcl (A9B99_03875, A0A1B7L930)
  GDP-beta-L-fucose + NADP(+) = GDP-4-dehydro-alpha-D-rhamnose + NADPH + H(+) [RHEA:18885]
